# Protein homeostasis > ubiquitin-proteasome system > 26S proteasome > 19S regulatory particle > non-ATPase components > regulatory component RPN5

Organism: Lolium perenne
Source: MapMan bin assignment (PLAZA 5.0)

Genes assigned to this bin (2):
- V3.Lp_chr3_0G18316
- V3.Lp_chr4_0G860

Identifier: 19.2.5.2.2.4
Parent bin: Protein homeostasis > ubiquitin-proteasome system > 26S proteasome > 19S regulatory particle > non-ATPase components
